# Valine, leucine and isoleucine biosynthesis - Thermaerobacter composti
KEGG pathway tcp00290
Organism: Thermaerobacter composti (Prokaryotes > Bacteria > Clostridia > Thermaerobacter)
Derived from the reference map by orthology, which does not show that the pathway is active here.
Only part of this genome's gene assignments is listed here.
Class: Metabolism > Amino acid metabolism

Valine/isoleucine biosynthesis, pyruvate => valine / 2-oxobutanoate => isoleucine (module M00019, complete in this genome)
Step 1: Pyruvate => (S)-2-Acetolactate. (S)-2-Acetolactate + CO2 <=> 2 Pyruvate (R00226, EC 2.2.1.6). Catalysed by acetolactate synthase I/II/III large subunit: Q5761_00915, ilvB (Q5761_09120); acetolactate synthase I/III small subunit: ilvN (Q5761_09085).
Step 2: (S)-2-Acetolactate <=> 3-Hydroxy-3-methyl-2-oxobutanoic acid (R05071, EC 1.1.1.86). Catalysed by ketol-acid reductoisomerase: ilvC (Q5761_09090).
Step 3: 3-Hydroxy-3-methyl-2-oxobutanoic acid <=> (R)-2,3-Dihydroxy-3-methylbutanoate. (R)-2,3-Dihydroxy-3-methylbutanoate + NADP+ <=> 3-Hydroxy-3-methyl-2-oxobutanoic acid + NADPH + H+ (R04440, EC 1.1.1.86). Catalysed by ketol-acid reductoisomerase: ilvC.
* Alternative to steps 2-3: (S)-2-Acetolactate => (R)-2,3-Dihydroxy-3-methylbutanoate. (R)-2,3-Dihydroxy-3-methylbutanoate + NADP+ <=> (S)-2-Acetolactate + NADPH + H+ (R04439, EC 1.1.1.86). Catalysed by ketol-acid reductoisomerase: ilvC.
Step 4: (R)-2,3-Dihydroxy-3-methylbutanoate => 3-Methyl-2-oxobutanoic acid. (R)-2,3-Dihydroxy-3-methylbutanoate <=> 3-Methyl-2-oxobutanoic acid + H2O (R04441, EC 4.2.1.9). Catalysed by dihydroxy-acid dehydratase: ilvD (Q5761_09115).
Step 5: 3-Methyl-2-oxobutanoic acid => L-Valine. L-Valine + 2-Oxoglutarate <=> 3-Methyl-2-oxobutanoic acid + L-Glutamate (R01214, EC 2.6.1.42). Catalysed by branched-chain amino acid aminotransferase: ilvE (Q5761_11115).
Step 6: New starting compound: 2-Oxobutanoate => (S)-2-Aceto-2-hydroxybutanoate. Pyruvate + 2-Oxobutanoate <=> (S)-2-Aceto-2-hydroxybutanoate + CO2 (R08648, EC 2.2.1.6). Catalysed by acetolactate synthase I/II/III large subunit: Q5761_00915, ilvB; acetolactate synthase I/III small subunit: ilvN.
Step 7: (S)-2-Aceto-2-hydroxybutanoate <=> (R)-3-Hydroxy-3-methyl-2-oxopentanoate (R05069, EC 1.1.1.86). Catalysed by ketol-acid reductoisomerase: ilvC.
Step 8: (R)-3-Hydroxy-3-methyl-2-oxopentanoate <=> (R)-2,3-Dihydroxy-3-methylpentanoate. (R)-2,3-Dihydroxy-3-methylpentanoate + NADP+ <=> (R)-3-Hydroxy-3-methyl-2-oxopentanoate + NADPH + H+ (R05068, EC 1.1.1.86). Catalysed by ketol-acid reductoisomerase: ilvC.
Step 9: (R)-2,3-Dihydroxy-3-methylpentanoate => (S)-3-Methyl-2-oxopentanoic acid. (R)-2,3-Dihydroxy-3-methylpentanoate <=> (S)-3-Methyl-2-oxopentanoic acid + H2O (R05070, EC 4.2.1.9). Catalysed by dihydroxy-acid dehydratase: ilvD.
Step 10: (S)-3-Methyl-2-oxopentanoic acid => L-Isoleucine. L-Isoleucine + 2-Oxoglutarate <=> (S)-3-Methyl-2-oxopentanoic acid + L-Glutamate (R02199, EC 2.6.1.42). Catalysed by branched-chain amino acid aminotransferase: ilvE.

Leucine biosynthesis, 2-oxoisovalerate => 2-oxoisocaproate (module M00432, complete in this genome)
Step 1: 3-Methyl-2-oxobutanoic acid + Acetyl-CoA => alpha-Isopropylmalate. alpha-Isopropylmalate + CoA <=> Acetyl-CoA + 3-Methyl-2-oxobutanoic acid + H2O (R01213, EC 2.3.3.13). Catalysed by 2-isopropylmalate synthase: cimA (Q5761_07335), Q5761_09095.
Step 2: alpha-Isopropylmalate <=> (2R,3S)-3-Isopropylmalate. alpha-Isopropylmalate <=> 2-Isopropylmaleate + H2O (R03968, EC 4.2.1.33). Catalysed by 3-isopropylmalate/(R)-2-methylmalate dehydratase large subunit: leuC (Q5761_09100); 3-isopropylmalate/(R)-2-methylmalate dehydratase small subunit: leuD (Q5761_09105). Then: (2R,3S)-3-Isopropylmalate <=> 2-Isopropylmaleate + H2O (R04001, EC 4.2.1.33). Catalysed by 3-isopropylmalate/(R)-2-methylmalate dehydratase large subunit: leuC; 3-isopropylmalate/(R)-2-methylmalate dehydratase small subunit: leuD.
Step 3: (2R,3S)-3-Isopropylmalate => 4-Methyl-2-oxopentanoate. (2R,3S)-3-Isopropylmalate + NAD+ <=> (2S)-2-Isopropyl-3-oxosuccinate + NADH + H+ (R04426, EC 1.1.1.85). Catalysed by 3-isopropylmalate dehydrogenase: leuB (Q5761_09110). Then: 4-Methyl-2-oxopentanoate + CO2 <=> (2S)-2-Isopropyl-3-oxosuccinate (R01652). Non-enzymatic.

Isoleucine biosynthesis, pyruvate => 2-oxobutanoate (module M00535, partly present)
Step 1: Pyruvate => (R)-2-Methylmalate. Reaction R07399.
Step 2: (R)-2-Methylmalate => 2-Methylmaleate. (R)-2-Methylmalate <=> 2-Methylmaleate + H2O (R03896, EC 4.2.1.35). Catalysed by 3-isopropylmalate/(R)-2-methylmalate dehydratase large subunit: leuC; 3-isopropylmalate/(R)-2-methylmalate dehydratase small subunit: leuD.
Step 3: 2-Methylmaleate => D-erythro-3-Methylmalate. 2-Methylmaleate + H2O <=> D-erythro-3-Methylmalate (R03898, EC 4.2.1.35). Catalysed by 3-isopropylmalate/(R)-2-methylmalate dehydratase large subunit: leuC; 3-isopropylmalate/(R)-2-methylmalate dehydratase small subunit: leuD.
Step 4: D-erythro-3-Methylmalate => 2-Oxobutanoate. 2-Oxobutanoate + CO2 + NADH + H+ <=> D-erythro-3-Methylmalate + NAD+ (R00994, EC 1.1.1.85). Catalysed by 3-isopropylmalate dehydrogenase: leuB.

Further reactions
* L-Threonine => 2-Oxobutanoate. L-Threonine <=> 2-Oxobutanoate + Ammonia (R00996, EC 4.3.1.19). Catalysed by threonine dehydratase: ilvA (Q5761_00225).
* 3-Methyl-2-oxobutanoic acid => L-Valine. L-Valine + H2O + NAD+ <=> 3-Methyl-2-oxobutanoic acid + Ammonia + NADH + H+ (R01434, EC 1.4.1.9). Catalysed by leucine dehydrogenase: Q5761_05695.
* (S)-3-Methyl-2-oxopentanoic acid => L-Isoleucine. L-Isoleucine + NAD+ + H2O <=> (S)-3-Methyl-2-oxopentanoic acid + Ammonia + NADH + H+ (R02196, EC 1.4.1.9). Catalysed by leucine dehydrogenase: Q5761_05695.
* L-Leucine <=> 4-Methyl-2-oxopentanoate. L-Leucine + H2O + NAD+ <=> 4-Methyl-2-oxopentanoate + Ammonia + NADH + H+ (R01088, EC 1.4.1.9). Catalysed by leucine dehydrogenase: Q5761_05695.
* L-Leucine <=> 4-Methyl-2-oxopentanoate. L-Leucine + 2-Oxoglutarate <=> 4-Methyl-2-oxopentanoate + L-Glutamate (R01090, EC 2.6.1.42). Catalysed by branched-chain amino acid aminotransferase: ilvE.

Modules complete in this genome
* Valine/isoleucine biosynthesis, pyruvate => valine / 2-oxobutanoate => isoleucine (M00019)
* Isoleucine biosynthesis, threonine => 2-oxobutanoate => isoleucine (M00570)
* Leucine biosynthesis, 2-oxoisovalerate => 2-oxoisocaproate (M00432)
